Cell Envelope Biosynthesis in Derxia gummosa DSM 723
Subsystem of EMBL GEMs Derxia gummosa DSM 723, a genome-scale metabolic model of Derxia gummosa DSM 723. It holds 106 reactions and 45 genes.
The model file names no subsystems; reactions are grouped by the subsystem or pathway that their identifiers have in BiGG, VMH, KEGG or MetaCyc, so a group may be only a fragment of its pathway.

reaction | equation | compartment | EC | gene rule | PMID
3OAR40: 3-oxoacyl-[acyl-carrier-protein] reductase (n-C4:0) | Acetoacetyl-ACP + H+ + NADPH ⇌ (3R)-3-Hydroxyacyl-[acyl-carrier protein] + NADP+ | cytosol | 1.1.1.100 | WP_028311438.1 or WP_028311511.1 or WP_028312950.1 or WP_084544854.1 or WP_084545102.1 | -
3HAD40: 3-hydroxyacyl-[acyl-carrier-protein] dehydratase (n-C4:0) | (3R)-3-Hydroxyacyl-[acyl-carrier protein] → But-2-enoyl-[acyl-carrier protein] + H2O | cytosol | 4.2.1.58 | WP_028311280.1 or WP_034412208.1 | -
EAR40x: Enoyl-[acyl-carrier-protein] reductase (NADH) (n-C4:0) | But-2-enoyl-[acyl-carrier protein] + H+ + NADH → Butyryl-ACP (n-C4:0ACP) + NAD+ | cytosol | 2.3.1.- | WP_028310808.1 or WP_028310954.1 | -
3OAS60: 3-oxoacyl-[acyl-carrier-protein] synthase (n-C6:0) | Butyryl-ACP (n-C4:0ACP) + H+ + Malonyl-[acyl-carrier protein] → 3-Oxohexanoyl-[acyl-carrier protein] + Acyl carrier protein + CO2 | cytosol | 2.3.1.86 | WP_028312948.1 or WP_034412331.1 or WP_084545277.1 | -
3OAR60: 3-oxoacyl-[acyl-carrier-protein] reductase (n-C6:0) | 3-Oxohexanoyl-[acyl-carrier protein] + H+ + NADPH ⇌ (R)-3-Hydroxyhexanoyl-[acyl-carrier protein] + NADP+ | cytosol | 2.3.1.86 | WP_028311438.1 or WP_028311511.1 or WP_028312950.1 or WP_084544854.1 or WP_084545102.1 | -
3HAD60: 3-hydroxyacyl-[acyl-carrier-protein] dehydratase (n-C6:0) | (R)-3-Hydroxyhexanoyl-[acyl-carrier protein] → H2O + Trans-Hex-2-enoyl-[acyl-carrier protein] | cytosol | 4.2.1.59 | WP_028311280.1 or WP_034412208.1 | -
EAR60x: Enoyl-[acyl-carrier-protein] reductase (NADH) (n-C6:0) | H+ + NADH + Trans-Hex-2-enoyl-[acyl-carrier protein] → Hexanoyl-ACP (n-C6:0ACP) + NAD+ | cytosol | 2.3.1.- | WP_028310808.1 or WP_028310954.1 | -
3OAS80: 3-oxoacyl-[acyl-carrier-protein] synthase (n-C8:0) | H+ + Hexanoyl-ACP (n-C6:0ACP) + Malonyl-[acyl-carrier protein] → 3-Oxooctanoyl-[acyl-carrier protein] + Acyl carrier protein + CO2 | cytosol | 2.3.1.86 | WP_028312948.1 or WP_034412331.1 or WP_084545277.1 | -
3OAR80: 3-oxoacyl-[acyl-carrier-protein] reductase (n-C8:0) | 3-Oxooctanoyl-[acyl-carrier protein] + H+ + NADPH ⇌ (R)-3-Hydroxyoctanoyl-[acyl-carrier protein] + NADP+ | cytosol | 2.3.1.86 | WP_028311438.1 or WP_028311511.1 or WP_028312950.1 or WP_084544854.1 or WP_084545102.1 | -
3HAD80: 3-hydroxyacyl-[acyl-carrier-protein] dehydratase (n-C8:0) | (R)-3-Hydroxyoctanoyl-[acyl-carrier protein] → H2O + Trans-Oct-2-enoyl-[acyl-carrier protein] | cytosol | 4.2.1.59 | WP_028311280.1 or WP_034412208.1 | -
EAR80x: Enoyl-[acyl-carrier-protein] reductase (NADH) (n-C8:0) | H+ + NADH + Trans-Oct-2-enoyl-[acyl-carrier protein] → NAD+ + Octanoyl-ACP (n-C8:0ACP) | cytosol | 2.3.1.- | WP_028310808.1 or WP_028310954.1 | -
3OAS100: 3-oxoacyl-[acyl-carrier-protein] synthase (n-C10:0) | H+ + Malonyl-[acyl-carrier protein] + Octanoyl-ACP (n-C8:0ACP) → 3-Oxodecanoyl-[acyl-carrier protein] + Acyl carrier protein + CO2 | cytosol | 2.3.1.86 | WP_028312948.1 or WP_034412331.1 or WP_084545277.1 | -
3OAR100: 3-oxoacyl-[acyl-carrier-protein] reductase (n-C10:0) | 3-Oxodecanoyl-[acyl-carrier protein] + H+ + NADPH ⇌ (R)-3-Hydroxydecanoyl-[acyl-carrier protein] + NADP+ | cytosol | 2.3.1.86 | WP_028311438.1 or WP_028311511.1 or WP_028312950.1 or WP_084544854.1 or WP_084545102.1 | -
3HAD100: 3-hydroxyacyl-[acyl-carrier-protein] dehydratase (n-C10:0) | (R)-3-Hydroxydecanoyl-[acyl-carrier protein] → H2O + Trans-Dec-2-enoyl-[acyl-carrier protein] | cytosol | 4.2.1.59 | WP_028311280.1 or WP_034412208.1 | -
EAR100x: Enoyl-[acyl-carrier-protein] reductase (NADH) (n-C10:0) | H+ + NADH + Trans-Dec-2-enoyl-[acyl-carrier protein] → Decanoyl-ACP (n-C10:0ACP) + NAD+ | cytosol | 2.3.1.- | WP_028310808.1 or WP_028310954.1 | -
3OAS120: 3-oxoacyl-[acyl-carrier-protein] synthase (n-C12:0) | Decanoyl-ACP (n-C10:0ACP) + H+ + Malonyl-[acyl-carrier protein] → 3-Oxododecanoyl-[acyl-carrier protein] + Acyl carrier protein + CO2 | cytosol | 2.3.1.86 | WP_028312948.1 or WP_034412331.1 or WP_084545277.1 | -
3OAR120: 3-oxoacyl-[acyl-carrier-protein] reductase (n-C12:0) | 3-Oxododecanoyl-[acyl-carrier protein] + H+ + NADPH ⇌ (R)-3-Hydroxydodecanoyl-[acyl-carrier protein] + NADP+ | cytosol | 2.3.1.86 | WP_028311438.1 or WP_028311511.1 or WP_028312950.1 or WP_084544854.1 or WP_084545102.1 | -
3HAD120: 3-hydroxyacyl-[acyl-carrier-protein] dehydratase (n-C12:0) | (R)-3-Hydroxydodecanoyl-[acyl-carrier protein] → H2O + Trans-Dodec-2-enoyl-[acyl-carrier protein] | cytosol | 4.2.1.59 | WP_028311280.1 or WP_034412208.1 | -
EAR120x: Enoyl-[acyl-carrier-protein] reductase (NADH) (n-C12:0) | H+ + NADH + Trans-Dodec-2-enoyl-[acyl-carrier protein] → Dodecanoyl-ACP (n-C12:0ACP) + NAD+ | cytosol | 2.3.1.- | WP_028310808.1 or WP_028310954.1 | -
3OAS140: 3-oxoacyl-[acyl-carrier-protein] synthase (n-C14:0) | Dodecanoyl-ACP (n-C12:0ACP) + H+ + Malonyl-[acyl-carrier protein] → 3-Oxotetradecanoyl-[acyl-carrier protein] + Acyl carrier protein + CO2 | cytosol | 2.3.1.86 | WP_028312948.1 or WP_034412331.1 or WP_084545277.1 | -
3OAR140: 3-oxoacyl-[acyl-carrier-protein] reductase (n-C14:0) | 3-Oxotetradecanoyl-[acyl-carrier protein] + H+ + NADPH ⇌ (R)-3-Hydroxytetradecanoyl-[acyl-carrier protein] + NADP+ | cytosol | 2.3.1.86 | WP_028311438.1 or WP_028311511.1 or WP_028312950.1 or WP_084544854.1 or WP_084545102.1 | -
3HAD140: 3-hydroxyacyl-[acyl-carrier-protein] dehydratase (n-C14:0) | (R)-3-Hydroxytetradecanoyl-[acyl-carrier protein] → H2O + Trans-Tetradec-2-enoyl-[acyl-carrier protein] | cytosol | 4.2.1.59 | WP_028311280.1 or WP_034412208.1 | -
EAR140x: Enoyl-[acyl-carrier-protein] reductase (NADH) (n-C14:0) | H+ + NADH + Trans-Tetradec-2-enoyl-[acyl-carrier protein] → Myristoyl-ACP (n-C14:0ACP) + NAD+ | cytosol | 2.3.1.- | WP_028310808.1 or WP_028310954.1 | -
3OAS160: 3-oxoacyl-[acyl-carrier-protein] synthase (n-C16:0) | H+ + Malonyl-[acyl-carrier protein] + Myristoyl-ACP (n-C14:0ACP) → 3-Oxohexadecanoyl-[acyl-carrier protein] + Acyl carrier protein + CO2 | cytosol | 2.3.1.86 | WP_028312948.1 or WP_034412331.1 or WP_084545277.1 | -
3OAR160: 3-oxoacyl-[acyl-carrier-protein] reductase (n-C16:0) | 3-Oxohexadecanoyl-[acyl-carrier protein] + H+ + NADPH ⇌ R-3-hydroxypalmitoyl-[acyl-carrier protein] + NADP+ | cytosol | 2.3.1.86 | WP_028311438.1 or WP_028311511.1 or WP_028312950.1 or WP_084544854.1 or WP_084545102.1 | -
3HAD160: 3-hydroxyacyl-[acyl-carrier-protein] dehydratase (n-C16:0) | R-3-hydroxypalmitoyl-[acyl-carrier protein] → H2O + Trans-Hexadec-2-enoyl-[acyl-carrier protein] | cytosol | 4.2.1.59 | WP_028311280.1 or WP_034412208.1 | -
EAR160x: Enoyl-[acyl-carrier-protein] reductase (NADH) (n-C16:0) | H+ + NADH + Trans-Hexadec-2-enoyl-[acyl-carrier protein] → NAD+ + Palmitoyl-ACP (n-C16:0ACP) | cytosol | 1.3.1.9 | WP_028310808.1 or WP_028310954.1 | -
3OAS180: 3-oxoacyl-[acyl-carrier-protein] synthase (n-C18:0) | H+ + Malonyl-[acyl-carrier protein] + Palmitoyl-ACP (n-C16:0ACP) → 3-Oxooctadecanoyl-[acyl-carrier protein] + Acyl carrier protein + CO2 | cytosol | 2.3.1.41 | WP_028312948.1 or WP_034412331.1 or WP_084545277.1 | -
3OAR180: 3-oxoacyl-[acyl-carrier-protein] reductase (n-C18:0) | 3-Oxooctadecanoyl-[acyl-carrier protein] + H+ + NADPH ⇌ (R)-3-Hydroxyoctadecanoyl-[acyl-carrier protein] + NADP+ | cytosol | 1.1.1.100 | WP_028311438.1 or WP_028311511.1 or WP_028312950.1 or WP_084544854.1 or WP_084545102.1 | -
3HAD180: 3-hydroxyacyl-[acyl-carrier-protein] dehydratase (n-C18:0) | (R)-3-Hydroxyoctadecanoyl-[acyl-carrier protein] → H2O + Trans-octadec-2-enoyl-[acyl-carrier protein] | cytosol | 4.2.1.61 | WP_028311280.1 or WP_034412208.1 | -
EAR180x: Enoyl-[acyl-carrier-protein] reductase (NADH) (n-C18:0) | H+ + NADH + Trans-octadec-2-enoyl-[acyl-carrier protein] → NAD+ + Octadecanoyl-ACP (n-C18:0ACP) | cytosol | 1.3.1.9 | WP_028310808.1 or WP_028310954.1 | -
EAR180y: Enoyl-[acyl-carrier-protein] reductase (NADPH) (n-C18:0) | H+ + NADPH + Trans-octadec-2-enoyl-[acyl-carrier protein] → NADP+ + Octadecanoyl-ACP (n-C18:0ACP) | cytosol | 1.3.1.10 | WP_028310808.1 or WP_028310954.1 | -
AACPS1: Acyl-[acyl-carrier-protein] synthetase (n-C14:0) | Acyl carrier protein + ATP + Tetradecanoate (n-C14:0) → AMP + Myristoyl-ACP (n-C14:0ACP) + Diphosphate | cytosol | 6.2.1.20 | WP_051378362.1 or (WP_028312949.1 and WP_051378362.1) | -
AACPS2: Acyl-[acyl-carrier-protein] synthetase  (n-C14:1) | Acyl carrier protein + ATP + Tetradecenoate (n-C14:1) → AMP + Diphosphate + Cis-tetradec-7-enoyl-[acyl-carrier protein] (n-C14:1) | cytosol | 6.2.1.20 | WP_051378362.1 or (WP_028312949.1 and WP_051378362.1) | -
3OAS161: 3-oxoacyl-[acyl-carrier-protein] synthase (n-C16:1) | H+ + Malonyl-[acyl-carrier protein] + Cis-tetradec-7-enoyl-[acyl-carrier protein] (n-C14:1) → 3-oxo-cis-palm-9-eoyl-[acyl-carrier protein] + Acyl carrier protein + CO2 | cytosol | 2.3.1.41 | WP_028312948.1 or WP_034412331.1 or WP_084545277.1 | -
3OAR161: 3-oxoacyl-[acyl-carrier-protein] reductase (n-C16:1) | 3-oxo-cis-palm-9-eoyl-[acyl-carrier protein] + H+ + NADPH → (R)-3-hydroxy-cis-palm-9-eoyl-[acyl-carrier protein] + NADP+ | cytosol | 1.1.1.100 | WP_028311438.1 or WP_028311511.1 or WP_028312950.1 or WP_084544854.1 or WP_084545102.1 | -
3HAD161: 3-hydroxyacyl-[acyl-carrier-protein] dehydratase (n-C16:1) | (R)-3-hydroxy-cis-palm-9-eoyl-[acyl-carrier protein] → H2O + Trans-3-cis-9-palmitoleoyl-[acyl-carrier protein] | cytosol | 4.2.1.61 | WP_028311280.1 or WP_034412208.1 | -
EAR161x: Enoyl-[acyl-carrier-protein] reductase (NADH) (n-C16:1) | H+ + NADH + Trans-3-cis-9-palmitoleoyl-[acyl-carrier protein] → Cis-hexadec-9-enoyl-[acyl-carrier protein] (n-C16:1) + NAD+ | cytosol | 1.3.1.9 | WP_028310808.1 or WP_028310954.1 | -
3OAS181: 3-oxoacyl-[acyl-carrier-protein] synthase (n-C18:1) | H+ + Cis-hexadec-9-enoyl-[acyl-carrier protein] (n-C16:1) + Malonyl-[acyl-carrier protein] → 3-oxo-cis-vacc-11-enoyl-[acyl-carrier protein] + Acyl carrier protein + CO2 | cytosol | 2.3.1.179 | WP_028312948.1 or WP_034412331.1 or WP_084545277.1 | -
3OAR181: 3-oxoacyl-[acyl-carrier-protein] reductase (n-C18:1) | 3-oxo-cis-vacc-11-enoyl-[acyl-carrier protein] + H+ + NADPH → (R)-3-hydroxy-cis-vacc-11-enoyl-[acyl-carrier protein] + NADP+ | cytosol | 1.1.1.100 | WP_028311438.1 or WP_028311511.1 or WP_028312950.1 or WP_084544854.1 or WP_084545102.1 | -
3HAD181: 3-hydroxyacyl-[acyl-carrier-protein] dehydratase (n-C18:1) | (R)-3-hydroxy-cis-vacc-11-enoyl-[acyl-carrier protein] → H2O + Trans-3-cis-11-vacceoyl-[acyl-carrier protein] | cytosol | 4.2.1.61 | WP_028311280.1 or WP_034412208.1 | -
EAR181x: Enoyl-[acyl-carrier-protein] reductase (NADH) (n-C18:1) | H+ + NADH + Trans-3-cis-11-vacceoyl-[acyl-carrier protein] → NAD+ + Cis-octadec-11-enoyl-[acyl-carrier protein] (n-C18:1) | cytosol | 1.3.1.9 | WP_028310808.1 or WP_028310954.1 | -
EAR181y: Enoyl-[acyl-carrier-protein] reductase (NADPH) (n-C18:1) | H+ + NADPH + Trans-3-cis-11-vacceoyl-[acyl-carrier protein] → NADP+ + Cis-octadec-11-enoyl-[acyl-carrier protein] (n-C18:1) | cytosol | 1.3.1.10 | WP_028310808.1 or WP_028310954.1 | -
AACPS3: Acyl-[acyl-carrier-protein] synthetase  (n-C16:0) | Acyl carrier protein + ATP + Hexadecanoate (n-C16:0) → AMP + Palmitoyl-ACP (n-C16:0ACP) + Diphosphate | cytosol | 6.2.1.20 | WP_051378362.1 or (WP_028312949.1 and WP_051378362.1) | -
AACPS4: Acyl-[acyl-carrier-protein] synthetase  (n-C16:1) | Acyl carrier protein + ATP + Hexadecenoate (n-C16:1) → AMP + Cis-hexadec-9-enoyl-[acyl-carrier protein] (n-C16:1) + Diphosphate | cytosol | - | WP_051378362.1 or (WP_028312949.1 and WP_051378362.1) | -
AACPS5: Acyl-[acyl-carrier-protein] synthetase  (n-C18:1) | Acyl carrier protein + ATP + Octadecenoate (n-C18:1) → AMP + Cis-octadec-11-enoyl-[acyl-carrier protein] (n-C18:1) + Diphosphate | cytosol | - | WP_051378362.1 or (WP_028312949.1 and WP_051378362.1) | -
AACPS6: Acyl-[acyl-carrier-protein] synthetase  (n-C18:0) | Acyl carrier protein + ATP + Octadecanoate (n-C18:0) → AMP + Octadecanoyl-ACP (n-C18:0ACP) + Diphosphate | cytosol | 6.2.1.20 | WP_028312949.1 and WP_051378362.1 | -
AACPS7: Acyl-[acyl-carrier-protein] synthetase  (n-C12:0) | Acyl carrier protein + ATP + Dodecanoate (n-C12:0) → AMP + Dodecanoyl-ACP (n-C12:0ACP) + Diphosphate | cytosol | 6.2.1. | WP_028312949.1 and WP_051378362.1 | -
AACPS8: Acyl-[acyl-carrier-protein] synthetase  (n-C10:0) | Acyl carrier protein + ATP + Decanoate (n-C10:0) → AMP + Decanoyl-ACP (n-C10:0ACP) + Diphosphate | cytosol | 6.2.1.20 | WP_028312949.1 and WP_051378362.1 | -
FA100ACPHi: Fatty-acyl-ACP hydrolase | Decanoyl-ACP (n-C10:0ACP) + H2O → Acyl carrier protein + Decanoate (n-C10:0) + H+ | cytosol | 3.1.2.21 | - | -
EAR161y: Enoyl-[acyl-carrier-protein] reductase (NADPH) (n-C16:1) | H+ + NADPH + Trans-3-cis-9-palmitoleoyl-[acyl-carrier protein] → Cis-hexadec-9-enoyl-[acyl-carrier protein] (n-C16:1) + NADP+ | cytosol | 1.3.1.10 | WP_028310808.1 or WP_028310954.1 | -
EAR160y: Enoyl-[acyl-carrier-protein] reductase (NADPH) (n-C16:0) | H+ + NADPH + Trans-Hexadec-2-enoyl-[acyl-carrier protein] → NADP+ + Palmitoyl-ACP (n-C16:0ACP) | cytosol | 1.3.1.10 | WP_028310808.1 or WP_028310954.1 | -
EAR140y: Enoyl-[acyl-carrier-protein] reductase (NADPH) (n-C14:0) | H+ + NADPH + Trans-Tetradec-2-enoyl-[acyl-carrier protein] → Myristoyl-ACP (n-C14:0ACP) + NADP+ | cytosol | 2.3.1.86 | WP_028310808.1 or WP_028310954.1 | -
EAR120y: Enoyl-[acyl-carrier-protein] reductase (NADPH) (n-C12:0) | H+ + NADPH + Trans-Dodec-2-enoyl-[acyl-carrier protein] → Dodecanoyl-ACP (n-C12:0ACP) + NADP+ | cytosol | 2.3.1.86 | WP_028310808.1 or WP_028310954.1 | -
EAR100y: Enoyl-[acyl-carrier-protein] reductase (NADPH) (n-C10:0) | H+ + NADPH + Trans-Dec-2-enoyl-[acyl-carrier protein] → Decanoyl-ACP (n-C10:0ACP) + NADP+ | cytosol | 2.3.1.86 | WP_028310808.1 or WP_028310954.1 | -
T2DECAI: Trans-2-decenoyl-ACP isomerase | Trans-Dec-2-enoyl-[acyl-carrier protein] ⇌ Cis-dec-3-enoyl-[acyl-carrier protein] (n-C10:1) | cytosol | - | WP_034412208.1 | -
3OAS121: 3-oxoacyl-[acyl-carrier-protein] synthase (n-C12:1) | Cis-dec-3-enoyl-[acyl-carrier protein] (n-C10:1) + H+ + Malonyl-[acyl-carrier protein] → 3-oxo-cis-dodec-5-enoyl-[acyl-carrier protein] + Acyl carrier protein + CO2 | cytosol | 2.3.1.41 | WP_028312948.1 or WP_034412331.1 or WP_084545277.1 | -
3OAR121: 3-oxoacyl-[acyl-carrier-protein] reductase (n-C12:1) | 3-oxo-cis-dodec-5-enoyl-[acyl-carrier protein] + H+ + NADPH → (R)-3-hydroxy-cis-dodec-5-enoyl-[acyl-carrier protein] + NADP+ | cytosol | 1.1.1.100 | WP_028311438.1 or WP_028311511.1 or WP_028312950.1 or WP_084544854.1 or WP_084545102.1 | -
3HAD121: 3-hydroxyacyl-[acyl-carrier-protein] dehydratase (n-C12:1) | (R)-3-hydroxy-cis-dodec-5-enoyl-[acyl-carrier protein] → H2O + Trans-3-cis-5-dodecenoyl-[acyl-carrier protein] | cytosol | 4.2.1.61 | WP_028311280.1 or WP_034412208.1 | -
EAR121x: Enoyl-[acyl-carrier-protein] reductase (NADH) (n-C12:1) | H+ + NADH + Trans-3-cis-5-dodecenoyl-[acyl-carrier protein] → Cis-dodec-5-enoyl-[acyl-carrier protein] (n-C12:1) + NAD+ | cytosol | 1.3.1.9 | WP_028310808.1 or WP_028310954.1 | -
3OAS141: 3-oxoacyl-[acyl-carrier-protein] synthase (n-C14:1) | Cis-dodec-5-enoyl-[acyl-carrier protein] (n-C12:1) + H+ + Malonyl-[acyl-carrier protein] → 3-oxo-cis-myristol-7-eoyl-[acyl-carrier protein] + Acyl carrier protein + CO2 | cytosol | 2.3.1.41 | WP_028312948.1 or WP_034412331.1 or WP_084545277.1 | -
3OAR141: 3-oxoacyl-[acyl-carrier-protein] reductase (n-C14:1) | 3-oxo-cis-myristol-7-eoyl-[acyl-carrier protein] + H+ + NADPH → (R)-3-hydroxy-cis-myristol-7-eoyl-[acyl-carrier protein] + NADP+ | cytosol | 1.1.1.100 | WP_028311438.1 or WP_028311511.1 or WP_028312950.1 or WP_084544854.1 or WP_084545102.1 | -
3HAD141: 3-hydroxyacyl-[acyl-carrier-protein] dehydratase (n-C14:1) | (R)-3-hydroxy-cis-myristol-7-eoyl-[acyl-carrier protein] → H2O + Trans-3-cis-7-myristoleoyl-[acyl-carrier protein] | cytosol | 4.2.1.61 | WP_028311280.1 or WP_034412208.1 | -
EAR141x: Enoyl-[acyl-carrier-protein] reductase (NADH) (n-C14:1) | H+ + NADH + Trans-3-cis-7-myristoleoyl-[acyl-carrier protein] → NAD+ + Cis-tetradec-7-enoyl-[acyl-carrier protein] (n-C14:1) | cytosol | 1.3.1.9 | WP_028310808.1 or WP_028310954.1 | -
EAR141y: Enoyl-[acyl-carrier-protein] reductase (NADPH) (n-C14:1) | H+ + NADPH + Trans-3-cis-7-myristoleoyl-[acyl-carrier protein] → NADP+ + Cis-tetradec-7-enoyl-[acyl-carrier protein] (n-C14:1) | cytosol | 1.3.1.10 | WP_028310808.1 or WP_028310954.1 | -
EAR121y: Enoyl-[acyl-carrier-protein] reductase (NADPH) (n-C12:1) | H+ + NADPH + Trans-3-cis-5-dodecenoyl-[acyl-carrier protein] → Cis-dodec-5-enoyl-[acyl-carrier protein] (n-C12:1) + NADP+ | cytosol | 1.3.1.10 | WP_028310808.1 or WP_028310954.1 | -
EAR80y: Enoyl-[acyl-carrier-protein] reductase (NADPH) (n-C8:0) | H+ + NADPH + Trans-Oct-2-enoyl-[acyl-carrier protein] → NADP+ + Octanoyl-ACP (n-C8:0ACP) | cytosol | 2.3.1.86 | WP_028310808.1 or WP_028310954.1 | -
EAR60y: Enoyl-[acyl-carrier-protein] reductase (NADPH) (n-C6:0) | H+ + NADPH + Trans-Hex-2-enoyl-[acyl-carrier protein] → Hexanoyl-ACP (n-C6:0ACP) + NADP+ | cytosol | 2.3.1.86 | WP_028310808.1 or WP_028310954.1 | -
EAR40y: Enoyl-[acyl-carrier-protein] reductase (NADPH) (n-C4:0) | But-2-enoyl-[acyl-carrier protein] + H+ + NADPH → Butyryl-ACP (n-C4:0ACP) + NADP+ | cytosol | 2.3.1.86 | WP_028310808.1 or WP_028310954.1 | -
ALAALAr: D-alanine-D-alanine ligase (reversible) | 2 D-Alanine + ATP ⇌ ADP + D-Alanyl-D-alanine + H+ + Phosphate | cytosol | 6.3.2.4 | WP_034410498.1 | -
UGMDDS: UDP-N-acetylmuramoyl-L-alanyl-D-glutamyl-meso-2,6-diaminopimeloyl-D-alanyl-D-alanine synthetase | D-Alanyl-D-alanine + ATP + UDP-N-acetylmuramoyl-L-alanyl-D-gamma-glutamyl-meso-2,6-diaminopimelate → ADP + H+ + Phosphate + UDP-N-acetylmuramoyl-L-alanyl-D-glutamyl-meso-2,6-diaminopimeloyl-D-alanyl-D-alanine | cytosol | 6.3.2.10 | WP_028310590.1 | -
PAPPT3: Phospho-N-acetylmuramoyl-pentapeptide-transferase (meso-2,6-diaminopimelate) | Undecaprenyl phosphate + UDP-N-acetylmuramoyl-L-alanyl-D-glutamyl-meso-2,6-diaminopimeloyl-D-alanyl-D-alanine → Undecaprenyl-diphospho-N-acetylmuramoyl-L-alanyl-D-glutamyl-meso-2,6-diaminopimeloyl-D-alanyl-D-alanine + UMP | cytosol | 2.7.8.13 | WP_028310589.1 | -
UAGPT3: UDP-N-acetylglucosamine-N-acetylmuramyl-(pentapeptide)pyrophosphoryl-undecaprenol N-acetylglucosamine transferase | UDP-N-acetyl-D-glucosamine + Undecaprenyl-diphospho-N-acetylmuramoyl-L-alanyl-D-glutamyl-meso-2,6-diaminopimeloyl-D-alanyl-D-alanine → H+ + Undecaprenyl-diphospho-N-acetylmuramoyl-(N-acetylglucosamine)-L-ala-D-glu-meso-2,6-diaminopimeloyl-D-ala-D-ala + UDP | cytosol | 2.4.1.227 | WP_028310586.1 | -
UAAGMDt: PBP substrate translocator | Undecaprenyl-diphospho-N-acetylmuramoyl-(N-acetylglucosamine)-L-ala-D-glu-meso-2,6-diaminopimeloyl-D-ala-D-ala [cytosol] ⇌ Undecaprenyl-diphospho-N-acetylmuramoyl-(N-acetylglucosamine)-L-ala-D-glu-meso-2,6-diaminopimeloyl-D-ala-D-ala [extracellular space] | several | - | - | -
ETHAAL: Ethanolamine ammonia-lyase | Ethanolamine → Acetaldehyde + Ammonium | cytosol | 4.3.1.7 | WP_028310060.1 and WP_051377850.1 | -
FACOAL100t2pp: Fatty-acid-CoA ligase (decanoate transport via vectoral Co-A coupling) | ATP [cytosol] + CoA [cytosol] + Decanoate (n-C10:0) [periplasm] + H+ [periplasm] → AMP [cytosol] + Decanoyl-CoA (n-C10:0CoA) [cytosol] + H+ [cytosol] + Diphosphate [cytosol] | several | - | WP_028309904.1 or WP_028311691.1 or WP_034410719.1 | -
FACOAL120t2pp: Fatty-acid-CoA ligase (dodecanoate transport via vectoral Co-A coupling) | ATP [cytosol] + CoA [cytosol] + Dodecanoate (n-C12:0) [periplasm] + H+ [periplasm] → AMP [cytosol] + Dodecanoyl-CoA (n-C12:0CoA) [cytosol] + H+ [cytosol] + Diphosphate [cytosol] | several | - | WP_028309904.1 or WP_028311691.1 or WP_034410719.1 | -
FACOAL140t2pp: Fatty-acid-CoA ligase (tetradecanoate transport via vectoral Co-A coupling) | ATP [cytosol] + CoA [cytosol] + H+ [periplasm] + Tetradecanoate (n-C14:0) [periplasm] → AMP [cytosol] + H+ [cytosol] + Diphosphate [cytosol] + Tetradecanoyl-CoA (n-C14:0CoA) [cytosol] | several | - | WP_028309904.1 or WP_028311691.1 or WP_034410719.1 | -
FACOAE140: Fatty-acid-CoA thioesterase (tetradecanoate) | H2O + Tetradecanoyl-CoA (n-C14:0CoA) → CoA + H+ + Tetradecanoate (n-C14:0) | cytosol | 3.1.2.2 | WP_028310105.1 | -
FACOAL141t2pp: Fatty-acid-CoA ligase (tetradecenoate transport via vectoral Co-A coupling) | ATP [cytosol] + CoA [cytosol] + H+ [periplasm] + Tetradecenoate (n-C14:1) [periplasm] → AMP [cytosol] + H+ [cytosol] + Diphosphate [cytosol] + Tetradecenoyl-CoA (n-C14:1CoA) [cytosol] | several | - | WP_028311691.1 or WP_034410719.1 | -
FACOAL160t2pp: Fatty-acid-CoA ligase (hexadecanoate transport via vectoral Co-A coupling) | ATP [cytosol] + CoA [cytosol] + H+ [periplasm] + Hexadecanoate (n-C16:0) [periplasm] → AMP [cytosol] + H+ [cytosol] + Palmitoyl-CoA (n-C16:0CoA) [cytosol] + Diphosphate [cytosol] | several | - | WP_028309904.1 or WP_028311691.1 or WP_034410719.1 | -
FACOAE160: Fatty-acid-CoA thioesterase (hexadecanoate) | H2O + Palmitoyl-CoA (n-C16:0CoA) → CoA + H+ + Hexadecanoate (n-C16:0) | cytosol | 3.1.2.22 | WP_028310105.1 | -
FACOAL161t2pp: Fatty-acid-CoA ligase (hexadecenoate transport via vectoral Co-A coupling) | ATP [cytosol] + CoA [cytosol] + H+ [periplasm] + Hexadecenoate (n-C16:1) [periplasm] → AMP [cytosol] + H+ [cytosol] + Hexadecenoyl-CoA (n-C16:1CoA) [cytosol] + Diphosphate [cytosol] | several | - | WP_028311691.1 or WP_034410719.1 | -
FACOAE161: Fatty-acid-CoA thioesterase (hexadecenoate) | H2O + Hexadecenoyl-CoA (n-C16:1CoA) → CoA + H+ + Hexadecenoate (n-C16:1) | cytosol | - | WP_028310105.1 | -
FACOAL180t2pp: Fatty-acid-CoA ligase (octadecanoate transport via vectoral Co-A coupling) | ATP [cytosol] + CoA [cytosol] + H+ [periplasm] + Octadecanoate (n-C18:0) [periplasm] → AMP [cytosol] + H+ [cytosol] + Diphosphate [cytosol] + Stearoyl-CoA (n-C18:0CoA) [cytosol] | several | - | WP_028311691.1 or WP_034410719.1 | -
FACOAL181t2pp: Fatty-acid-CoA ligase (octadecenoate transport via vectoral Co-A coupling) | ATP [cytosol] + CoA [cytosol] + H+ [periplasm] + Octadecenoate (n-C18:1) [periplasm] → AMP [cytosol] + H+ [cytosol] + Octadecenoyl-CoA (n-C18:1CoA) [cytosol] + Diphosphate [cytosol] | several | - | WP_028311691.1 or WP_034410719.1 | -
FACOAL60t2pp: Fatty-acid-CoA ligase (hexanoate transport via vectoral Co-A coupling) | ATP [cytosol] + CoA [cytosol] + H+ [periplasm] + Hexanoate (n-C6:0) [periplasm] → AMP [cytosol] + H+ [cytosol] + Hexanoyl-CoA (n-C6:0CoA) [cytosol] + Diphosphate [cytosol] | several | - | WP_028309904.1 or WP_028311691.1 or WP_034410719.1 | -
FACOAL80t2pp: Fatty-acid-CoA ligase (octanoate transport via vectoral Co-A coupling) | ATP [cytosol] + CoA [cytosol] + H+ [periplasm] + Octanoate (n-C8:0) [periplasm] → AMP [cytosol] + H+ [cytosol] + Octanoyl-CoA (n-C8:0CoA) [cytosol] + Diphosphate [cytosol] | several | - | WP_028309904.1 or WP_028311691.1 or WP_034410719.1 | -
G1PACT: Glucosamine-1-phosphate N-acetyltransferase | Acetyl-CoA + D-Glucosamine 1-phosphate → N-Acetyl-D-glucosamine 1-phosphate + CoA + H+ | cytosol | 2.3.1.157 | WP_028311939.1 or WP_084545213.1 | -
UAGDP: UDP-N-acetylglucosamine diphosphorylase | N-Acetyl-D-glucosamine 1-phosphate + H+ + UTP → Diphosphate + UDP-N-acetyl-D-glucosamine | cytosol | 2.7.7.23 | WP_028311939.1 or WP_084545213.1 | -
UAGCVT: UDP-N-acetylglucosamine 1-carboxyvinyltransferase | Phosphoenolpyruvate + UDP-N-acetyl-D-glucosamine → Phosphate + UDP-N-acetyl-3-O-(1-carboxyvinyl)-D-glucosamine | cytosol | 2.5.1.7 | WP_028312418.1 | -
UAPGR: UDP-N-acetylenolpyruvoylglucosamine reductase | H+ + NADPH + UDP-N-acetyl-3-O-(1-carboxyvinyl)-D-glucosamine → NADP+ + UDP-N-acetylmuramate | cytosol | 1.3.1.98 | WP_034410344.1 | -
UAMAS: UDP-N-acetylmuramoyl-L-alanine synthetase | L-Alanine + ATP + UDP-N-acetylmuramate → ADP + H+ + Phosphate + UDP-N-acetylmuramoyl-L-alanine | cytosol | 6.3.2.8 | WP_028310585.1 | -
UAMAGS: UDP-N-acetylmuramoyl-L-alanyl-D-glutamate synthetase | ATP + D-Glutamate + UDP-N-acetylmuramoyl-L-alanine → ADP + H+ + Phosphate + UDP-N-acetylmuramoyl-L-alanyl-D-glutamate | cytosol | 6.3.2.9 | WP_084544834.1 | -
UAAGDS: UDP-N-acetylmuramoyl-L-alanyl-D-glutamyl-meso-2,6-diaminopimelate synthetase | Meso-2,6-Diaminoheptanedioate + ATP + UDP-N-acetylmuramoyl-L-alanyl-D-glutamate → ADP + H+ + Phosphate + UDP-N-acetylmuramoyl-L-alanyl-D-gamma-glutamyl-meso-2,6-diaminopimelate | cytosol | 6.3.2.13 | WP_084544764.1 | -
GALUi: UTP-glucose-1-phosphate uridylyltransferase (irreversible) | D-Glucose 1-phosphate + H+ + UTP → Diphosphate + UDPglucose | cytosol | 2.7.7.9 | WP_028310658.1 | -
UDPGD: UDPglucose 6-dehydrogenase | H2O + 2 NAD+ + UDPglucose → 3 H+ + 2 NADH + UDP-D-glucuronate | cytosol | 1.1.1.22 | WP_028310708.1 or WP_051378804.1 | -
GF6PTA: Glutamine-fructose-6-phosphate transaminase | D-Fructose 6-phosphate + L-Glutamine → D-Glucosamine 6-phosphate + L-Glutamate | cytosol | 2.6.1.16 | WP_028310936.1 or WP_028311942.1 | -
PGAMT: Phosphoglucosamine mutase | D-Glucosamine 1-phosphate ⇌ D-Glucosamine 6-phosphate | cytosol | 5.4.2.10 | WP_028310010.1 | -
GLUR: Glutamate racemase | D-Glutamate ⇌ L-Glutamate | cytosol | 5.1.1.3 | WP_084545306.1 | -
MI1PP: Myo-inositol 1-phosphatase | H2O + 1D-myo-Inositol 1-phosphate → Myo-Inositol + Phosphate | cytosol | 3.1.3.25 | WP_034411048.1 | -
TDPDRR: DTDP-4-dehydrorhamnose reductase | DTDP-4-dehydro-6-deoxy-L-mannose + H+ + NADPH → DTDP-L-rhamnose + NADP+ | cytosol | 1.1.1.133 | WP_034410532.1 | -
UDCPDP: Undecaprenyl-diphosphatase | H2O + Undecaprenyl diphosphate → H+ + Phosphate + Undecaprenyl phosphate | cytosol | - | WP_028310684.1 or WP_084545203.1 | -
UPLA4NT: Undecaprenyl phosphate 4-amino-4-deoxy L-arabinose synthase | Undecaprenyl phosphate + Uridine 5''-diphospho-{beta}-4-deoxy-4-amino-L-arabinose → Undecaprenyl phosphate-4-amino-4-deoxy-L-arabinose + UDP | cytosol | - | WP_028312649.1 or WP_084545204.1 | -
GDPMNP: GDP-mannose phyrophosphatase | GDP-D-mannose + H2O → GMP + 2 H+ + D-Mannose 1-phosphate | cytosol | 3.6.1.21 | - | -
MAN1PT2: Mannose-1-phosphate guanylyltransferase (GDP) | GDP + H+ + D-Mannose 1-phosphate → GDP-D-mannose + Phosphate | cytosol | 2.7.7.22 | WP_084544578.1 or WP_084545213.1 | -